A KEGG organism pathway
Organism: Mycolicibacterium rufum (Prokaryotes > Bacteria > Actinomycetota > Mycolicibacterium)
Projected from a reference pathway through KEGG orthologs, so not all of it need apply to this organism.

Reaction sequence 1:
1) L-Aspartate => 4-Phospho-L-aspartate. ATP + L-Aspartate <=> ADP + 4-Phospho-L-aspartate (R00480, EC 2.7.2.4). Catalysed by aspartate kinase: MJO55_25070.
2) 4-Phospho-L-aspartate => L-Aspartate 4-semialdehyde. L-Aspartate 4-semialdehyde + Orthophosphate + NADP+ <=> 4-Phospho-L-aspartate + NADPH + H+ (R02291, EC 1.2.1.11). Catalysed by aspartate-semialdehyde dehydrogenase: MJO55_25065.
3) L-Aspartate 4-semialdehyde => (2S,4S)-4-Hydroxy-2,3,4,5-tetrahydrodipicolinate. L-Aspartate 4-semialdehyde + Pyruvate <=> (2S,4S)-4-Hydroxy-2,3,4,5-tetrahydrodipicolinate + H2O (R10147, EC 4.3.3.7). Catalysed by 4-hydroxy-tetrahydrodipicolinate synthase: MJO55_09050, dapA (MJO55_10705).
4) (2S,4S)-4-Hydroxy-2,3,4,5-tetrahydrodipicolinate => 2,3,4,5-Tetrahydrodipicolinate. 2,3,4,5-Tetrahydrodipicolinate + NAD+ + H2O <=> (2S,4S)-4-Hydroxy-2,3,4,5-tetrahydrodipicolinate + NADH + H+ (R04198, EC 1.17.1.8). Catalysed by 4-hydroxy-tetrahydrodipicolinate reductase: dapB (MJO55_10635), MJO55_17040. Alternatively: 2,3,4,5-Tetrahydrodipicolinate + NADP+ + H2O <=> (2S,4S)-4-Hydroxy-2,3,4,5-tetrahydrodipicolinate + NADPH + H+ (R04199, EC 1.17.1.8). Catalysed by 4-hydroxy-tetrahydrodipicolinate reductase: dapB, MJO55_17040.
5) 2,3,4,5-Tetrahydrodipicolinate => N-Succinyl-2-L-amino-6-oxoheptanedioate. Succinyl-CoA + 2,3,4,5-Tetrahydrodipicolinate + H2O <=> CoA + N-Succinyl-2-L-amino-6-oxoheptanedioate (R04365, EC 2.3.1.117). Catalysed by 2,3,4,5-tetrahydropyridine-2,6-dicarboxylate N-succinyltransferase: dapD (MJO55_20365).
6) N-Succinyl-2-L-amino-6-oxoheptanedioate <=> N-Succinyl-LL-2,6-diaminoheptanedioate. N-Succinyl-LL-2,6-diaminoheptanedioate + 2-Oxoglutarate <=> N-Succinyl-2-L-amino-6-oxoheptanedioate + L-Glutamate (R04475, EC 2.6.1.17). Catalysed by acetylornithine/N-succinyldiaminopimelate aminotransferase: MJO55_13300; N-succinyldiaminopimelate aminotransferase: MJO55_23055.
7) N-Succinyl-LL-2,6-diaminoheptanedioate => LL-2,6-Diaminoheptanedioate. N-Succinyl-LL-2,6-diaminoheptanedioate + H2O <=> Succinate + LL-2,6-Diaminoheptanedioate (R02734, EC 3.5.1.18). Catalysed by succinyl-diaminopimelate desuccinylase: MJO55_04515, dapE (MJO55_20335).
8) LL-2,6-Diaminoheptanedioate <=> meso-2,6-Diaminoheptanedioate (R02735, EC 5.1.1.7). Catalysed by diaminopimelate epimerase: dapF (MJO55_10950).
9) meso-2,6-Diaminoheptanedioate => L-Lysine. meso-2,6-Diaminoheptanedioate <=> L-Lysine + CO2 (R00451, EC 4.1.1.20). Catalysed by diaminopimelate decarboxylase: lysA (MJO55_19715).

Further reactions:
* meso-2,6-Diaminoheptanedioate => UDP-N-acetylmuramoyl-L-alanyl-gamma-D-glutamyl-meso-2,6-diaminopimelate. ATP + UDP-N-acetylmuramoyl-L-alanyl-D-glutamate + meso-2,6-Diaminoheptanedioate <=> ADP + Orthophosphate + UDP-N-acetylmuramoyl-L-alanyl-gamma-D-glutamyl-meso-2,6-diaminopimelate (R02788, EC 6.3.2.13). Catalysed by UDP-N-acetylmuramoyl-L-alanyl-D-glutamate--2,6-diaminopimelate ligase: MJO55_16415.
* UDP-N-acetylmuramoyl-L-alanyl-gamma-D-glutamyl-meso-2,6-diaminopimelate => UDP-N-acetylmuramoyl-L-alanyl-D-glutamyl-6-carboxy-L-lysyl-D-alanyl-D-alanine. ATP + UDP-N-acetylmuramoyl-L-alanyl-gamma-D-glutamyl-meso-2,6-diaminopimelate + D-Alanyl-D-alanine <=> ADP + Orthophosphate + UDP-N-acetylmuramoyl-L-alanyl-D-glutamyl-6-carboxy-L-lysyl-D-alanyl-D-alanine (R04617, EC 6.3.2.10). Catalysed by UDP-N-acetylmuramoyl-tripeptide--D-alanyl-D-alanine ligase: murF (MJO55_16410).
* L-Homoserine <=> L-Aspartate 4-semialdehyde. L-Homoserine + NAD+ <=> L-Aspartate 4-semialdehyde + NADH + H+ (R01773, EC 1.1.1.3). Catalysed by homoserine dehydrogenase: MJO55_19710.
* L-Homoserine <=> L-Aspartate 4-semialdehyde. L-Homoserine + NADP+ <=> L-Aspartate 4-semialdehyde + NADPH + H+ (R01775, EC 1.1.1.3). Catalysed by homoserine dehydrogenase: MJO55_19710.

Compounds on the reference map, across all species:
Acetyl-CoA; 2-Oxoglutarate; L-Lysine; L-Aspartate; L-Homoserine; 2-Oxoadipate; L-Aspartate 4-semialdehyde; N6-(L-1,3-Dicarboxypropyl)-L-lysine; LL-2,6-Diaminoheptanedioate; meso-2,6-Diaminoheptanedioate; L-2-Aminoadipate; (R)-2-Hydroxybutane-1,2,4-tricarboxylate; 4-Phospho-L-aspartate; L-2-Amino-6-oxoheptanedioate; 2,3,4,5-Tetrahydrodipicolinate; (Z)-But-1-ene-1,2,4-tricarboxylate; L-2-Aminoadipate 6-semialdehyde; N6-Acetyl-LL-2,6-diaminoheptanedioate; N-Succinyl-LL-2,6-diaminoheptanedioate; N-Succinyl-2-L-amino-6-oxoheptanedioate; UDP-N-acetylmuramoyl-L-alanyl-gamma-D-glutamyl-meso-2,6-diaminopimelate; UDP-N-acetylmuramoyl-L-alanyl-D-glutamyl-6-carboxy-L-lysyl-D-alanyl-D-alanine; alpha-Aminoadipoyl-S-acyl enzyme; N-Acetyl-L-2-amino-6-oxopimelate; L-2-Aminoadipate adenylate; Homoisocitrate; L-Pyrrolysine; LysW-gamma-L-alpha-aminoadipate; LysW-gamma-L-alpha-aminoadipyl 6-phosphate; LysW-gamma-L-alpha-aminoadipate 6-semialdehyde; LysW-gamma-L-lysine; (2S,4S)-4-Hydroxy-2,3,4,5-tetrahydrodipicolinate; (2R,3R)-3-Methylornithine; (2R,3R)-3-Methylornithinyl-N6-lysine; (2R,3R)-3-Methylglutamyl-5-semialdehyde-N6-lysine

The pathway described above: Lysine biosynthesis - Mycolicibacterium rufum
KEGG pathway mrf00300
Class: Metabolism > Amino acid metabolism

Modules complete in this genome:
* Lysine biosynthesis, succinyl-DAP pathway, aspartate => lysine (M00016)

Related pathways:
* Glycolysis / Gluconeogenesis; Citrate cycle (TCA cycle); Alanine, aspartate and glutamate metabolism; Glycine, serine and threonine metabolism; Lysine degradation; Peptidoglycan biosynthesis; Pyruvate metabolism
